pyrimidine nucleobases salvage I

Organism: Fragaria vesca subsp. Vesca
Source: Fvesca_vescaCyc enzyme list, placed on PMN pathways by enzyme name (computationally predicted pathway/genome database)

Identifier: PWY-7183
Synonyms: uracil salvage
Pathway class: Pyrimidine Nucleotide Salvage
Part of: superpathway of pyrimidine ribonucleosides salvage; superpathway of pyrimidine nucleobases salvage
Linked pathways: UMP -> UTP and CTP de novo biosynthesis
Evidence in the reference record: experimental

Summary (from the reference record of this pathway):
General Background The essential ribonucleoside triphosphates (UTP and CTP) can be synthesized either de novo (see superpathway of pyrimidine ribonucleotides de novo biosynthesis) or by utilizing free pyrimidine bases (uracil and cytosine) or their nucleosides (uridine and cytidine) by importing them from the environment. Both free bases and nucleosides can be imported into the cell by specialized transporters [PMID 8982282, 22616996, 22857534]. On the other hand, nucleotides (which are phosphorylated) can not be imported due to their negative charge, and thus can not be salvaged from the environment. Salvage is very important for many types of organisms and cells. Studies with the plant Arabidopsis thaliana showed that uracil salvage is necessary for early development [PMID 19563437] and that uridine salvage plays a crucial role in photoassimilate allocation and partioning [PMID 21828290]. The inability to salvage uracil caused a light-dependent dramatic pale-green to albino phenotype, dwarfism and the inability to produce viable progeny in loss-of-function mutants [PMID 19563437]. In mammals it is generally accepted that only the liver and kidney maintain de novo pyrimidine and purine synthesis, and supply other tissues and organs, including the brain, with pyrimidine nucleosides (mainly uridine) and purine nucleosides and bases for nucleotide synthesis [PMID 11782482, 15772079, 16769123]. Any of the pyrimidine bases and pyrimidine nucleosides can in theory serve as a total source of pyrimidine for ribonucleoside triphosphates biosynthesis (and subsequently for deoxyribonucleoside triphosphates synthesis). It is well documented that yeast prefer to salvage nucleobases, while animals prefer the salvage of nucleosides. About This Pathway The key enzyme in the salvage of the pyrimidine nucleobase uracil is uracil phosphoribosyltransferase (UPRT) (EC 2.4.2.9), which transfers a phosphoribosyl group from 5-phospho-α-D-ribose 1-diphosphate (PRPP) to uracil, generating UMP in a single step. The enzyme is found in archaea, bacteria, lower eukaryotes and plants [PMID 16660311, 216696, 2189783, 8856065, 11773618, 14658380]. This pathway was shown to be the major route for uracil salvage in potato tubers [PMID 12244448]. Mammals lack the enzyme, and thereby are unable to perform the one-step salvage of uracil [PMID 15685165] and are limited to recycling pyrimidine nucleosides via uridine kinases (see pyrimidine ribonucleosides salvage I). Some archaea, bacteria and lower eukaryotes that possess the enzyme cytosine deaminase (EC 3.5.4.1) are also able to salvage exogenously supplied cytosine by converting it to uracil (see pyrimidine nucleobases salvage II).

Reaction steps:
1. 5-phospho-α-D-ribose 1-diphosphate + uracil => diphosphate + UMP (EC 2.4.2.9; URACIL-PRIBOSYLTRANS-RXN)
   enzyme: uracil phosphoribosyltransferase, encoded by FvH4_6g51940, FvH4_6g53220, FvH4_3g42151, FvH4_6g12970

Genes (4): FvH4_6g51940, FvH4_6g53220, FvH4_3g42151, FvH4_6g12970
